Carbapenem biosynthesis - Saliniradius amylolyticus
KEGG pathway salh00332
Organism: Saliniradius amylolyticus (Prokaryotes > Bacteria > other Gammaproteobacteria > Saliniradius)
The steps and any description are KEGG's general ones. This genome's genes are matched to them by orthology.
Class: Metabolism > Biosynthesis of other secondary metabolites

Reactions:
L-Glutamate => L-Glutamyl 5-phosphate. ATP + L-Glutamate <=> ADP + L-Glutamyl 5-phosphate (R00239, EC 2.7.2.11). Catalysed by glutamate 5-kinase: proB (HMF8227_00760), HMF8227_02966.
L-Glutamyl 5-phosphate => L-Glutamate 5-semialdehyde. L-Glutamate 5-semialdehyde + Orthophosphate + NADP+ <=> L-Glutamyl 5-phosphate + NADPH + H+ (R03313, EC 1.2.1.41). Catalysed by glutamate-5-semialdehyde dehydrogenase: proA (HMF8227_02965).
